Siroheme biosynthesis in Shimwellia blattae

Class: Porphyrin-containing compound metabolism. Proteins placed by automatic annotation (unreviewed entries).

Sub-pathway: precorrin-2 from uroporphyrinogen III
Step 1 of 1: uroporphyrinogen-III C-methyltransferase (EC 2.1.1.107); sirohydrochlorin ferrochelatase (EC 4.99.1.4); precorrin-2 dehydrogenase (EC 1.3.1.76). Genes: cysG (REB003088, Q3ZL68)
  uroporphyrinogen III + 2 S-adenosyl-L-methionine = precorrin-2 + 2 S-adenosyl-L-homocysteine + H(+) [RHEA:32459]
  siroheme + 2 H(+) = sirohydrochlorin + Fe(2+) [RHEA:24360]
  precorrin-2 + NAD(+) = sirohydrochlorin + NADH + 2 H(+) [RHEA:15613]
